Organism: Geovibrio thiophilus DSM 11263, genome GCF_004087915.1 (Deferribacterota); 9 of 12 orthologous groups of one pathway present.

- AtpA, FoF1-type ATP synthase, alpha subunit (COG0056; EC 7.1.2.2): EP073_RS09995 (WP_128467007.1, 503 aa)
- AtpD, FoF1-type ATP synthase, beta subunit (COG0055; EC 7.1.2.2): EP073_RS09985 (WP_128467005.1, 468 aa)
- AtpG, FoF1-type ATP synthase, gamma subunit (COG0224; EC 7.1.2.2): EP073_RS09990 (WP_128467006.1, 285 aa)
- AtpH, FoF1-type ATP synthase, delta subunit (COG0712; EC 7.1.2.2): EP073_RS10000 (WP_164885333.1, 179 aa)
- AtpC, FoF1-type ATP synthase, epsilon subunit (COG0355; EC 7.1.2.2): EP073_RS09980 (WP_128467004.1, 138 aa)
- AtpB, FoF1-type ATP synthase, membrane subunit a (COG0356; EC 7.1.2.2): EP073_RS02785 (WP_128465647.1, 223 aa)
- AtpF, FoF1-type ATP synthase, membrane subunit b or b' (COG0711; EC 7.1.2.2): EP073_RS10005 (WP_164885334.1, 189 aa), EP073_RS10010 (WP_128467010.1, 140 aa)
- AtpE, FoF1-type ATP synthase, membrane subunit c/Archaeal/vacuolar-type H+-ATPase, subunit K (COG0636; EC 7.1.2.2): EP073_RS02780 (WP_128465646.1, 104 aa)
- AtpZ, FoF1-type ATP synthase AtpZ/Atp1/AtpQ subunit, putative Ca2+/Mg2+ transporter (COG5336; EC 7.1.2.2): EP073_RS02795 (WP_241654039.1, 85 aa)
Not found in this genome: AtpI (COG3312), Atp1 (COG5756), AtpR (COG5757)

Pathway or system: FoF1-type ATP synthase.
